Organism: Coffea canephora
Source: MapMan bin assignment (PLAZA 5.0)

Plastidial mRNA chaperone (1):
Cc10_g06490

Plastidial mRNA factor (1):
Cc09_g07030

Plastidial mRNA factor (1):
Cc07_g07130

Plastidial mRNA factor (1):
Cc10_g00680

Plastidial mRNA factor (2):
Cc02_g19560, Cc06_g13040

Plastidial transcript stability factor (1):
Cc06_g03530

Plastidial transcript stability factor (1):
Cc03_g00870

Plastidial factor (1):
Cc05_g00360

Mitochondrial transcript stability factor (1):
Cc03_g13390

Plastidial rRNA factor (1):
Cc08_g02420

Plastidial factor (1):
Cc09_g00480

MapMan bin: RNA processing > organelle machinery > post-transcriptional gene expression regulation
Identifier: 16.11.5
Parent bin: RNA processing > organelle machinery
Child terms with annotated genes: RNA processing > organelle machinery > post-transcriptional gene expression regulation > plastidial mRNA chaperone (RLSB/BSF) (1); RNA processing > organelle machinery > post-transcriptional gene expression regulation > plastidial mRNA processing factor (SOT5) (1); RNA processing > organelle machinery > post-transcriptional gene expression regulation > plastidial mRNA processing factor (DG1) (1); RNA processing > organelle machinery > post-transcriptional gene expression regulation > plastidial mRNA processing factor (CRP1) (1); RNA processing > organelle machinery > post-transcriptional gene expression regulation > plastidial mRNA processing factor (PPR10) (2); RNA processing > organelle machinery > post-transcriptional gene expression regulation > plastidial transcript stability factor (HCF152) (1); RNA processing > organelle machinery > post-transcriptional gene expression regulation > plastidial transcript stability factor (HCF107) (1); RNA processing > organelle machinery > post-transcriptional gene expression regulation > plastidial RNA processing factor (PPR287) (1); RNA processing > organelle machinery > post-transcriptional gene expression regulation > mitochondrial transcript stability factor (MTSF1) (1); RNA processing > organelle machinery > post-transcriptional gene expression regulation > plastidial rRNA processing factor (SOT1) (1); RNA processing > organelle machinery > post-transcriptional gene expression regulation > plastidial RNA processing factor (SVR7) (1)
